Organism: Hyphomonas atlantica. Proteins placed by automatic annotation (unreviewed entries).

Sub-pathway: indole and pyruvate from L-tryptophan
Step 1 of 1: tryptophanase (EC 4.1.99.1). Genes: tnaA (HY36_04725, A0A059E2T1)
  L-tryptophan + H2O = indole + pyruvate + NH4(+) [RHEA:19553]

Pathway: L-tryptophan degradation via pyruvate pathway (amino-acid degradation) in Hyphomonas atlantica.
